A KEGG organism pathway
Organism: Pteronotus mesoamericanus (Parnell's mustached bat) (Eukaryotes > Animals > Mammals > Chiroptera)
Derived from the reference map by orthology, which does not show that the pathway is active here.

Interactions and regulation (reference wiring, genes placed by orthology)
* Key: -> activation, -| inhibition, => induced expression, =| repressed expression, --- binding, -+- dissociation, ..> indirect effect, -/- lost interaction, ... state change.
* [Protein]-N(epsilon)-(carboxymethyl)lysine/[Protein]-N(epsilon)-(carboxyethyl)lysine/[Protein]-pyrraline -> OLR1; AGER
* AGER -> Hydrogen peroxide/Superoxide (indirect effect)
* AGER -> the complex of RAC1/129078413 [RAC1] + NOX1/CYBB + 129083060 [CYBA] + NCF1 + NCF2 + NCF4 (indirect effect)
* the complex of RAC1/129078413 [RAC1] + NOX1/CYBB + 129083060 [CYBA] + NCF1 + NCF2 + NCF4 -> Hydrogen peroxide/Superoxide
* Hydrogen peroxide/Superoxide -> SRC (indirect effect)
* SRC -> RAC1/129078413 [RAC1]; CDC42; HRAS/KRAS/NRAS
* SRC -> JAK2 (indirect effect)
* JAK2 -> STAT3 (phosphorylation)
* HRAS/KRAS/NRAS -> MAPK3/MAPK1; MAPK14 group (MAPK14, MAPK13, MAPK12, MAPK11)
* MAPK14 group -> NFKB1/RELA (indirect effect)
* NFKB1/RELA =| NOS3; BCL2
* NFKB1/RELA -> SELE; SELP; ICAM1; VCAM1; 129070257 [CCL2]; CXCL8; MMP1/MMP9/129086041 [MMP3]; FAS; IL1B; IL6; TNF
* MAPK3/MAPK1 -> NFKB1/RELA (indirect effect)
* CDC42 -> MAP2K4/MAP2K7; MAP2K3/MAP2K6
* MAP2K3/MAP2K6 -> MAPK14 group (phosphorylation)
* MAP2K4/MAP2K7 -> MAPK9/MAPK8/MAPK10 (phosphorylation)
* MAPK9/MAPK8/MAPK10 -> FOS/JUN (phosphorylation)
* FOS/JUN => 129070257 [CCL2]; ICAM1; CXCL8
* RAC1/129078413 [RAC1] -> MAP2K4/MAP2K7; MAP2K3/MAP2K6
* OLR1 -> ROCK2
* OLR1 --- ARHGEF1
* OLR1 -> MAPK9/MAPK8/MAPK10; PRKCA; the complex of RAC1/129078413 [RAC1] + NOX1/CYBB + 129083060 [CYBA] + NCF1 + NCF2 + NCF4 (indirect effect)
* ARHGEF1 -> MMP1; RHOA/129074464 [RHOA]/129085967 [RHOA]
* MMP1 -> RHOA/129074464 [RHOA]/129085967 [RHOA]
* RHOA/129074464 [RHOA]/129085967 [RHOA] -> ROCK2
* ROCK2 -| NOS3 (phosphorylation)
* PRKCA -> POU2F2/POU2F1/POU2F3 (indirect effect)
* POU2F2/POU2F1/POU2F3 => OLR1; CD40; CD40LG
* POU2F2/POU2F1/POU2F3 =| 129064162 [CYP1A1]/129070802 [CYP2J]
* MAPK9/MAPK8/MAPK10 -| SOD2 (indirect effect)
* PIK3CD group (PIK3CD, PIK3CA, PIK3CB, PIK3R3, PIK3R1, PIK3R2) -> Phosphatidylinositol-3,4,5-trisphosphate
* Phosphatidylinositol-3,4,5-trisphosphate -> AKT1/AKT3/AKT2
* AKT1/AKT3/AKT2 -> BCL2L1; BCL2
* AKT1/AKT3/AKT2 -> NOS3 (phosphorylation)
* AKT1/AKT3/AKT2 -| BAX; BAD (phosphorylation)
* HSPD1 group (HSPD1, HSPA8, HSPA2, HSPA4, HSP90AA1, HSP90AB1, HSP90B1, 129071410 [groEL], 129063758 [HSPA1_6_8], 129066979 [HSPA1_6_8], 129067324 [HSPA1_6_8], 129082353 [HSPA1_6_8], 129083074 [HSPA1_6_8], 129085414 [HSPA1_6_8], 129085732 [HSPA1_6_8], 129065155 [HSP90A], 129076239 [HSP90A], 129076927 [HSP90A], 129079949 [HSP90A], 129080730 [HSP90A], 129082282 [HSP90A], 129083921 [HSP90A], 129085846 [HSP90A], 129085920 [HSP90A]) -> TLR2
* TLR2 -> the complex of MYD88 + TIRAP
* NCF1 -> Hydrogen peroxide/Superoxide (indirect effect)
* 129070707 [LBP]/129070914 [LBP] --- CD14
* CD14 -> TLR4
* TLR4 -> the complex of MYD88 + TIRAP; TICAM2
* TICAM2 -> TICAM1
* TICAM1 -> the complex of TRAF3 + MIB1/MIB2
* the complex of TRAF3 + MIB1/MIB2 -> TANK
* TANK -> the complex of TBK1 + IKBKE
* the complex of TBK1 + IKBKE -> IRF7; IRF3 (phosphorylation)
* IRF7 => IFNB1/129078455 [IFNA]
* IRF3 => IFNB1/129078455 [IFNA]
* LY96 --- TLR4
* MYD88 -> the complex of IRAK1 + TRAF6 + IRAK4
* TRAF6 -> the complex of MAP3K7 + TAB1 + TAB2
* MAP3K7 -> CHUK/IKBKB/IKBKG; MAP2K3/MAP2K6; MAP2K4/MAP2K7 (phosphorylation)
* CHUK/IKBKB/IKBKG phosphorylates NFKBIA
* NFKB1/RELA => SELE; SELP; ICAM1; VCAM1; 129070257 [CCL2]; CXCL8; MMP1/MMP9/129086041 [MMP3]; FAS; IL1B; IL6; TNF
* CD36 --- LYN
* LYN -> PTK2; VAV1/VAV3/VAV2
* VAV1/VAV3/VAV2 -> RAC1/129078413 [RAC1]
* RAC1/129078413 [RAC1] -> the complex of NOX1/CYBB + 129083060 [CYBA] + NCF1 + NCF2 + NCF4
* the complex of PPARG + RXRA/RXRB/RXRG => CD36; PPARG
* TLR2/TLR4/TLR6 -> the complex of MYD88 + TIRAP
* TLR2/TLR4/TLR6 -> MAPK3/MAPK1 (indirect effect)
* MAPK3/MAPK1 -> RAP1A/RAP1B (indirect effect)
* RAP1A/RAP1B -> RAC1/129078413 [RAC1]
* OLR1 -> the complex of NOX1/CYBB + 129083060 [CYBA] + NCF1 + NCF2 + NCF4 (indirect effect)
* 129083060 [CYBA] -> Hydrogen peroxide/Superoxide
* Hydrogen peroxide/Superoxide -> NFKB1/RELA (indirect effect)
* NFKB1/RELA => CCL5; 129071502 [CCL3]/129086597 [CCL3]/129086598 [CCL3]; 129083870 [CXCL1_2_3]/129083875 [CXCL1_2_3]/129083885 [CXCL1_2_3]; IL12A/IL12B; NLRP3; IL18; OLR1
* MYD88 -> the complex of IRAK1 + TRAF6 + IRAK4
* Calcium cation -> CAMK2D group (CAMK2D, CAMK2A, CAMK2B, CAMK2G)
* CAMK2D group -> Hydrogen peroxide (indirect effect)
* TRAF6 -> the complex of MAP3K7 + TAB1 + TAB2
* the complex of MAP3K7 + TAB1 + TAB2 -> CHUK/IKBKB/IKBKG (phosphorylation)
* NFKBIA -+- NFKB1/RELA
* HSPA5 -| ATF6; EIF2AK3; ERN1
* ERN1 -> TRAF2
* TRAF2 -> MAP3K7; MAP3K5; XBP1
* MAP3K5 -> MAPK9/MAPK8/MAPK10 (phosphorylation)
* MAP3K7 -> NFKB1/RELA (indirect effect)
* EIF2AK3 -> EIF2S1
* EIF2S1 -> ATF4
* ATF4 => DDIT3
* DDIT3 => ERO1A
* ERO1A -> ITPR1 (indirect effect)
* NLRP3 --- PYCARD/129078116 [PYCARD]
* TNFSF10 -> 129068452 [TNFRSF10A_B]/129074927 [TNFRSF10A_B]
* 129068452 [TNFRSF10A_B]/129074927 [TNFRSF10A_B] -> CASP8 (indirect effect)
* CASP8 -> BID; CASP6; CASP3; CASP7
* VLDLR -> PIK3CD group
* Phosphatidylinositol-3,4,5-trisphosphate -> PDPK1; PLCB2 group (PLCB2, PLCB3, PLCB4, PLCB1, PLCG1)
* PLCB2 group -> D-myo-Inositol 1,4,5-trisphosphate
* PDPK1 -> AKT1/AKT3/AKT2
* AKT1/AKT3/AKT2 -| GSK3B (phosphorylation)
* GSK3B -| NFATC1/NFATC2/NFATC3 (phosphorylation)
* Calcium cation --- CALML4 group (CALML4, CALM2, CALM1, CALML6, CALM3, CALML3, 129084580 [CALM], 129086576 [CALM])
* CALML4 group -> PPP3CB group (PPP3CB, PPP3CC, PPP3CA, PPP3R2, PPP3R1)
* PPP3CB group -> NFATC1/NFATC2/NFATC3 (dephosphorylation)
* TNF -> TNFRSF1A
* TNFRSF1A -> CASP8 (indirect effect)
* FASLG -> FAS
* FAS -> CASP8 (indirect effect)
* OLR1 -| BCL2 (indirect effect)
* OLR1 => BAX (indirect effect)
* BCL2 -| BAX
* 129062822 [CYC] group (129062822 [CYC], 129082218 [CYC], 129083450 [CYC], 129084433 [CYC]) -> CASP9
* 129062822 [CYC] group --- APAF1
* CASP9 -> CASP6; CASP3; CASP7

Genes
* PIK3CD (129075675): phosphatidylinositol 4,5-bisphosphate 3-kinase catalytic subunit delta isoform isoform X1 [K00922; EC 2.7.1.153]
* PIK3CA (129076577): phosphatidylinositol 4,5-bisphosphate 3-kinase catalytic subunit alpha isoform [K00922; EC 2.7.1.153]
* PIK3CB (129088291): phosphatidylinositol 4,5-bisphosphate 3-kinase catalytic subunit beta isoform [K00922; EC 2.7.1.153]
* PLCG1 (129070698): 1-phosphatidylinositol 4,5-bisphosphate phosphodiesterase gamma-1 [K01116; EC 3.1.4.11]
* MMP1 (129086095): interstitial collagenase [K01388; EC 3.4.24.7]
* 129086041: stromelysin-1-like [K01394; EC 3.4.24.17]
* MMP9 (129070437): matrix metalloproteinase-9 [K01403; EC 3.4.24.35]
* APAF1 (129071395): apoptotic protease-activating factor 1 [K02084]
* BAD (129068612): bcl2-associated agonist of cell death [K02158]
* BAX (129082924): apoptosis regulator BAX [K02159]
* BCL2 (129078764): apoptosis regulator Bcl-2 isoform X1 [K02161]
* CALML4 (129063259): calmodulin-like protein 4 isoform X1 [K02183]
* CALM2 (129065634): calmodulin-2 [K02183]
* CALM1 (129065835): calmodulin-1 [K02183]
* CALML6 (129078752): calmodulin-like protein 6 [K02183]
* CALM3 (129082875): calmodulin-3 [K02183]
* 129084580: calmodulin-like [K02183]
* 129086576: calmodulin-alpha-like [K02183]
* CALML3 (129087301): calmodulin-like protein 3 [K02183]
* CASP3 (129064891): caspase-3 isoform X1 [K02187; EC 3.4.22.56]
* NFKB1 (129085322): nuclear factor NF-kappa-B p105 subunit isoform X1 [K02580]
* PIK3R3 (129069407): phosphatidylinositol 3-kinase regulatory subunit gamma isoform X1 [K02649]
* PIK3R1 (129074590): phosphatidylinositol 3-kinase regulatory subunit alpha isoform X1 [K02649]
* PIK3R2 (129074969): phosphatidylinositol 3-kinase regulatory subunit beta [K02649]
* PRKCA (129070225): protein kinase C alpha type [K02677; EC 2.7.11.13]
* HRAS (129073113): GTPase HRas isoform X1 [K02833]
* GSK3B (129069640): glycogen synthase kinase-3 beta isoform X1 [K03083; EC 2.7.11.26]
* TNF (129066972): tumor necrosis factor [K03156]
* TNFRSF1A (129071418): tumor necrosis factor receptor superfamily member 1A [K03158]
* CD40 (129070434): tumor necrosis factor receptor superfamily member 5 [K03160]
* CD40LG (129075429): CD40 ligand [K03161]
* TRAF2 (129079528): TNF receptor-associated factor 2 [K03173; EC 2.3.2.27]
* TRAF3 (129066167): TNF receptor-associated factor 3 [K03174]
* TRAF6 (129080456): TNF receptor-associated factor 6 [K03175; EC 2.3.2.27]
* EIF2S1 (129065952): eukaryotic translation initiation factor 2 subunit 1 [K03237]
* 129063758: LOW QUALITY PROTEIN: heat shock cognate 71 kDa protein-like [K03283]
* 129066979: heat shock 70 kDa protein 1-like [K03283]
* 129067324: heat shock 70 kDa protein 1 [K03283]
* HSPA8 (129075387): heat shock cognate 71 kDa protein [K03283]
* 129082353: LOW QUALITY PROTEIN: heat shock cognate 71 kDa protein-like [K03283]
* 129083074: LOW QUALITY PROTEIN: heat shock cognate 71 kDa protein-like [K03283]
* 129085414: LOW QUALITY PROTEIN: heat shock cognate 71 kDa protein-like [K03283]
* 129085732: LOW QUALITY PROTEIN: heat shock cognate 71 kDa protein-like [K03283]
* 129071410: 60 kDa heat shock protein, mitochondrial-like [K04077; EC 5.6.1.7]
* HSPD1 (129080449): 60 kDa heat shock protein, mitochondrial [K04077; EC 5.6.1.7]
* 129065155: LOW QUALITY PROTEIN: heat shock protein HSP 90-beta-like [K04079]
* HSP90AA1 (129066210): heat shock protein HSP 90-alpha [K04079]
* HSP90AB1 (129067491): heat shock protein HSP 90-beta [K04079]
* 129076239: LOW QUALITY PROTEIN: heat shock protein HSP 90-beta-like [K04079]
* 129076927: LOW QUALITY PROTEIN: heat shock protein HSP 90-beta-like [K04079]
* 129079949: heat shock protein HSP 90-beta-like [K04079]
* 129080730: heat shock protein HSP 90-beta-like [K04079]
* 129082282: LOW QUALITY PROTEIN: heat shock protein HSP 90-beta-like [K04079]
* 129083921: LOW QUALITY PROTEIN: heat shock protein HSP 90-beta-like [K04079]
* 129085846: LOW QUALITY PROTEIN: heat shock protein HSP 90-beta-like [K04079]
* 129085920: LOW QUALITY PROTEIN: heat shock protein HSP 90-beta-like [K04079]
* PPP3CB (129069877): serine/threonine-protein phosphatase 2B catalytic subunit beta isoform isoform X1 [K04348; EC 3.1.3.16]
* PPP3CC (129075010): serine/threonine-protein phosphatase 2B catalytic subunit gamma isoform isoform X1 [K04348; EC 3.1.3.16]
* PPP3CA (129085325): protein phosphatase 3 catalytic subunit alpha isoform X1 [K04348; EC 3.1.3.16]
* RAP1A (129063844): ras-related protein Rap-1A [K04353]
* MAPK3 (129078069): mitogen-activated protein kinase 3 [K04371; EC 2.7.11.24]
* MAPK1 (129086248): mitogen-activated protein kinase 1 [K04371; EC 2.7.11.24]
* ATF4 (129077836): cyclic AMP-dependent transcription factor ATF-4 [K04374]
* FOS (129065732): protein c-Fos [K04379]
* FASLG (129081899): tumor necrosis factor ligand superfamily member 6 [K04389]
* FAS (129069755): tumor necrosis factor receptor superfamily member 6 [K04390]
* CD14 (129066417): monocyte differentiation antigen CD14 [K04391]
* RAC1 (129068140): ras-related C3 botulinum toxin substrate 1 isoform X1 [K04392]
* 129078413: ras-related C3 botulinum toxin substrate 1-like [K04392]
* CDC42 (129069153): cell division control protein 42 homolog isoform X1 [K04393]
* CASP6 (129085416): caspase-6 [K04396; EC 3.4.22.59]
* CASP7 (129077317): caspase-7 [K04397; EC 3.4.22.60]
* CASP8 (129080711): caspase-8 [K04398; EC 3.4.22.61]
* CASP9 (129075586): caspase-9 [K04399; EC 3.4.22.62]
* TAB1 (129077831): TGF-beta-activated kinase 1 and MAP3K7-binding protein 1 isoform X1 [K04403]
* TAB2 (129067833): TGF-beta-activated kinase 1 and MAP3K7-binding protein 2 [K04404]
* MAP3K5 (129067800): mitogen-activated protein kinase kinase kinase 5 [K04426; EC 2.7.11.25]
* MAP3K7 (129067639): mitogen-activated protein kinase kinase kinase 7 isoform X1 [K04427; EC 2.7.11.25]
* MAP2K4 (129068797): dual specificity mitogen-activated protein kinase kinase 4 isoform X1 [K04430; EC 2.7.12.2]
* MAP2K7 (129078555): dual specificity mitogen-activated protein kinase kinase 7 isoform X1 [K04431; EC 2.7.12.2]
* MAP2K3 (129068738): dual specificity mitogen-activated protein kinase kinase 3 [K04432; EC 2.7.12.2]
* MAP2K6 (129070245): dual specificity mitogen-activated protein kinase kinase 6 isoform X1 [K04433; EC 2.7.12.2]
* MAPK9 (129065007): mitogen-activated protein kinase 9 isoform X1 [K04440; EC 2.7.11.24]
* MAPK8 (129069687): mitogen-activated protein kinase 8 isoform X1 [K04440; EC 2.7.11.24]
* MAPK10 (129085376): mitogen-activated protein kinase 10 isoform X1 [K04440; EC 2.7.11.24]
* MAPK14 (129067412): mitogen-activated protein kinase 14 isoform X1 [K04441; EC 2.7.11.24]
* MAPK13 (129067413): mitogen-activated protein kinase 13 [K04441; EC 2.7.11.24]
* MAPK12 (129068299): mitogen-activated protein kinase 12 [K04441; EC 2.7.11.24]
* MAPK11 (129068300): mitogen-activated protein kinase 11 [K04441; EC 2.7.11.24]
* NFATC1 (129078786): nuclear factor of activated T-cells, cytoplasmic 1 isoform X1 [K04446]
* JAK2 (129078300): tyrosine-protein kinase JAK2 [K04447; EC 2.7.10.2]
* JUN (129070771): transcription factor Jun [K04448]
* TP53 (129072290): cellular tumor antigen p53 [K04451]
* DDIT3 (129075812): DNA damage-inducible transcript 3 protein [K04452]
* AKT1 (129066231): RAC-alpha serine/threonine-protein kinase [K04456; EC 2.7.11.1]
* AKT3 (129073033): RAC-gamma serine/threonine-protein kinase [K04456; EC 2.7.11.1]
* AKT2 (129076641): RAC-beta serine/threonine-protein kinase [K04456; EC 2.7.11.1]
* CHUK (129077110): inhibitor of nuclear factor kappa-B kinase subunit alpha isoform X1 [K04467; EC 2.7.11.10]
* 129074464: transforming protein RhoA-like isoform X1 [K04513]
* 129085967: LOW QUALITY PROTEIN: transforming protein RhoA-like [K04513]
* RHOA (129087688): transforming protein RhoA [K04513]
* CAMK2D (129062638): calcium/calmodulin-dependent protein kinase type II subunit delta isoform X1 [K04515; EC 2.7.11.17]
* CAMK2A (129066548): calcium/calmodulin-dependent protein kinase type II subunit alpha isoform X1 [K04515; EC 2.7.11.17]
* CAMK2B (129068934): calcium/calmodulin-dependent protein kinase type II subunit beta isoform X1 [K04515; EC 2.7.11.17]
* CAMK2G (129069869): calcium/calmodulin-dependent protein kinase type II subunit gamma isoform X1 [K04515; EC 2.7.11.17]
* IL1B (129072126): interleukin-1 beta [K04519]
* SOD2 (129067887): superoxide dismutase [Mn], mitochondrial [K04564; EC 1.15.1.1]
* BCL2L1 (129070790): bcl-2-like protein 1 isoform X1 [K04570]
* STAT3 (129086937): signal transducer and activator of transcription 3 isoform X1 [K04692]
* TNFSF10 (129076417): tumor necrosis factor ligand superfamily member 10 [K04721]
* 129068452: tumor necrosis factor receptor superfamily member 10A/B [K04722]
* 129074927: tumor necrosis factor receptor superfamily member 10A/B [K04722]
* BID (129081160): BH3-interacting domain death agonist [K04726]
* MYD88 (129088050): myeloid differentiation primary response protein MyD88 [K04729]
* IRAK1 (129074364): interleukin-1 receptor-associated kinase 1 isoform X1 [K04730; EC 2.7.11.1]
* IRAK4 (129084910): interleukin-1 receptor-associated kinase 4 [K04733; EC 2.7.11.1]
* NFKBIA (129082066): NF-kappa-B inhibitor alpha [K04734]
* RELA (129068571): transcription factor p65 [K04735]
* ITPR1 (129087685): inositol 1,4,5-trisphosphate receptor type 1 isoform X1 [K04958]
* 129070707: lipopolysaccharide-binding protein-like [K05399]
* 129070914: LOW QUALITY PROTEIN: lipopolysaccharide-binding protein-like [K05399]
* LY96 (129088449): lymphocyte antigen 96 isoform X1 [K05400]
* TIRAP (129075364): toll/interleukin-1 receptor domain-containing adapter protein [K05403]
* IL6 (129063428): interleukin-6 [K05405]
* IL12A (129073129): LOW QUALITY PROTEIN: interleukin-12 subunit alpha [K05406]
* 129071502: C-C motif chemokine 3-like [K05408]
* 129086597: C-C motif chemokine 3-like [K05408]
* 129086598: C-C motif chemokine 3-like [K05408]
* TICAM2 (129083894): TIR domain-containing adapter molecule 2 [K05409]
* TBK1 (129075846): serine/threonine-protein kinase TBK1 [K05410; EC 2.7.11.10]
* IRF3 (129082940): interferon regulatory factor 3 [K05411]
* 129078455: interferon alpha [K05414]
* IFNB1 (129078454): interferon beta [K05415]
* IL12B (129066360): interleukin-12 subunit beta [K05425]
* IL18 (129085975): interleukin-18 isoform X1 [K05482]
* 129083870: C-X-C motif chemokine 1/2/3 [K05505]
* 129083875: C-X-C motif chemokine 1/2/3 [K05505]
* 129083885: C-X-C motif chemokine 1/2/3 [K05505]
* NFE2L2 (129061765): nuclear factor erythroid 2-related factor 2 isoform X1 [K05638]
* ABCA1 (129079377): phospholipid-transporting ATPase ABCA1 isoform X1 [K05641]
* ABCG1 (129074739): ATP-binding cassette sub-family G member 1 isoform X1 [K05679]
* SRC (129070719): proto-oncogene tyrosine-protein kinase Src isoform X1 [K05704; EC 2.7.10.2]
* PTK2 (129084348): focal adhesion kinase 1 isoform X1 [K05725; EC 2.7.10.2]
* VAV1 (129061383): proto-oncogene vav isoform X1 [K05730]
* VAV3 (129063824): guanine nucleotide exchange factor VAV3 [K05730]
* VAV2 (129079163): guanine nucleotide exchange factor VAV2 isoform X1 [K05730]
* TICAM1 (129078173): TIR domain-containing adapter molecule 1 [K05842]
* LYN (129077477): tyrosine-protein kinase Lyn isoform X1 [K05854; EC 2.7.10.2]
* PLCB2 (129064066): 1-phosphatidylinositol 4,5-bisphosphate phosphodiesterase beta-2 [K05858; EC 3.1.4.11]
* PLCB3 (129068613): 1-phosphatidylinositol 4,5-bisphosphate phosphodiesterase beta-3 [K05858; EC 3.1.4.11]
* PLCB4 (129070855): 1-phosphatidylinositol 4,5-bisphosphate phosphodiesterase beta-4 isoform X1 [K05858; EC 3.1.4.11]
* PLCB1 (129070857): 1-phosphatidylinositol 4,5-bisphosphate phosphodiesterase beta-1 isoform X1 [K05858; EC 3.1.4.11]
* CD36 (129063347): platelet glycoprotein 4 [K06259]
* PPP3R2 (129079661): calcineurin subunit B type 2 [K06268]
* PPP3R1 (129081330): calcineurin subunit B type 1 [K06268]
* PDPK1 (129083615): 3-phosphoinositide-dependent protein kinase 1 isoform X1 [K06276; EC 2.7.11.1]
* ICAM1 (129061417): intercellular adhesion molecule 1 isoform X1 [K06490]
* SELE (129081902): E-selectin [K06494]
* SELP (129081903): P-selectin [K06496]
* VCAM1 (129063676): vascular cell adhesion protein 1 isoform X1 [K06527]
* IKBKB (129064790): inhibitor of nuclear factor kappa-B kinase subunit beta isoform X1 [K07209; EC 2.7.11.10]
* IKBKG (129074378): NF-kappa-B essential modulator [K07210]
* IKBKE (129062348): inhibitor of nuclear factor kappa-B kinase subunit epsilon [K07211; EC 2.7.11.10]
* 129064162: cytochrome P450 family 1 subfamily A1 [K07408; EC 1.14.14.1]
* 129070802: cytochrome P450 family 2 subfamily J [K07418; EC 1.14.14.1, 1.14.14.73, 1.14.14.74, 1.14.14.75]
* KRAS (129084969): GTPase KRas isoform X1 [K07827]
* NRAS (129063946): GTPase NRas [K07828]
* RAP1B (129075864): ras-related protein Rap-1b [K07836]
* NOX1 (129069623): LOW QUALITY PROTEIN: NADPH oxidase 1 [K08008]
* 129083060: cytochrome b-245 light chain [K08009]
* NCF2 (129081874): neutrophil cytosol factor 2 [K08010]
* NCF1 (129083412): neutrophil cytosol factor 1 [K08011]
* NCF4 (129071255): neutrophil cytosolic factor 4 [K08012]
* RXRA (129079171): retinoic acid receptor RXR-alpha isoform X1 [K08524]
* RXRB (129067366): retinoic acid receptor RXR-beta isoform X1 [K08525]
* RXRG (129082073): retinoic acid receptor RXR-gamma [K08526]
* PPARG (129088213): peroxisome proliferator-activated receptor gamma isoform X1 [K08530]
* 129062822: cytochrome c [K08738]
* 129082218: cytochrome c [K08738]
* 129083450: cytochrome c [K08738]
* 129084433: cytochrome c [K08738]
* APOA1 (129086040): apolipoprotein A-I [K08757]
* APOA4 (129086052): apolipoprotein A-IV [K08760]
* OLR1 (129084747): oxidized low-density lipoprotein receptor 1 isoform X1 [K08763]
* ERN1 (129070208): serine/threonine-protein kinase/endoribonuclease IRE1 isoform X1 [K08852; EC 2.7.11.1, 3.1.26.-]
* EIF2AK3 (129085559): LOW QUALITY PROTEIN: eukaryotic translation initiation factor 2-alpha kinase 3 [K08860; EC 2.7.11.1]
* XBP1 (129087130): LOW QUALITY PROTEIN: X-box-binding protein 1 [K09027]
* ATF6 (129082078): cyclic AMP-dependent transcription factor ATF-6 alpha isoform X1 [K09054]
* POU2F2 (129075408): POU domain transcription factor, class 2 [K09364]
* POU2F1 (129082062): POU domain transcription factor, class 2 [K09364]
* POU2F3 (129085988): POU domain transcription factor, class 2 [K09364]
* IRF7 (129073150): interferon regulatory factor 7 [K09447]
* HSP90B1 (129071373): endoplasmin [K09487]
* HSPA4 (129066690): heat shock 70 kDa protein 4 isoform X1 [K09489]
* HSPA5 (129079269): endoplasmic reticulum chaperone BiP [K09490; EC 5.6.1.10]
* CXCL8 (129083830): interleukin-8 [K10030]
* TLR2 (129061625): toll-like receptor 2 [K10159]
* TLR4 (129079317): toll-like receptor 4 [K10160]
* TLR6 (129077578): toll-like receptor 6 [K10169]
* MIB1 (129078636): E3 ubiquitin-protein ligase mind-bomb [K10645; EC 2.3.2.27]
* MIB2 (129079188): E3 ubiquitin-protein ligase mind-bomb [K10645; EC 2.3.2.27]
* ERO1A (129066033): ERO1-like protein alpha [K10950; EC 1.8.4.-]
* ARHGEF1 (129075423): rho guanine nucleotide exchange factor 1 isoform X1 [K12330]
* LDLR (129061362): low-density lipoprotein receptor [K12473]
* CCL5 (129086459): C-C motif chemokine 5 [K12499]
* TANK (129061862): TRAF family member-associated NF-kappa-B activator isoform X1 [K12650]
* PYCARD (129078013): apoptosis-associated speck-like protein containing a CARD [K12799]
* 129078116: apoptosis-associated speck-like protein containing a CARD isoform X1 [K12799]
* NLRP3 (129079090): NACHT, LRR and PYD domains-containing protein 3 [K12800]
* NOS3 (129086753): nitric oxide synthase, endothelial [K13242; EC 1.14.13.39]
* APOB (129067362): apolipoprotein B-100 [K14462]
* 129070257: C-C motif chemokine 2-like [K14624]
* NFATC2 (129070613): nuclear factor of activated T-cells, cytoplasmic 2 isoform X1 [K17332]
* NFATC3 (129075257): nuclear factor of activated T-cells, cytoplasmic 3 isoform X1 [K17333]
* ROCK2 (129067577): rho-associated protein kinase 2 isoform X1 [K17388; EC 2.7.11.39]
* AGER (129067344): advanced glycosylation end product-specific receptor [K19722]
* VLDLR (129078286): very low-density lipoprotein receptor [K20053]
* CYBB (129065274): NADPH oxidase 2 [K21421; EC 1.-.-.-]
* HSPA2 (129065965): heat shock-related 70 kDa protein 2 [K26598]

This pathway is Lipid and atherosclerosis - Pteronotus mesoamericanus (Parnell's mustached bat).
KEGG pathway ppam05417
Class: Human Diseases > Cardiovascular disease

Atherosclerosis is a chronic inflammatory disease marked by a narrowing of the arteries from lipid-rich plaques present within the walls of arterial blood vessels. It represents the root cause of the majority of cardiovascular diseases (CVDs) and their complications, including conditions such as coronary artery disease, myocardial infarction and stroke.  An elevated level of low density lipoprotein (LDL) cholesterol constitutes a major risk factor for genesis of atherosclerosis. LDL can accumulate within the blood vessel wall and undergo modification by oxidation. Oxidized LDL (oxLDL) leads to endothelial dysfunction leading to expression of adhesion molecules and recruitment of monocyte in subendothelial space. The monocytes proliferate, differentiate into macrophages, and take up the lipoproteins, forming cholesterol-engorged "foam cells." With the time, the foam cells die, leaving a 'necrotic core' of crystalline cholesterol and cell debris. Smooth muscle cells proliferate and migrate into the region, laying down a protective cap over the lesion. Lectin-like oxidized low-density lipoprotein receptor-1 (LOX-1), which mediates the recognition and internalization of oxLDL, is involved in all of these events critical in the pathogenesis of atherosclerosis.
